Pathway: Polyketide sugar unit biosynthesis - Zobellella denitrificans
KEGG pathway zdf00523
Organism: Zobellella denitrificans (Prokaryotes > Bacteria > other Gammaproteobacteria > Zobellella)
Projected from a reference pathway through KEGG orthologs, so not all of it need apply to this organism.
Class: Metabolism > Metabolism of terpenoids and polyketides

dTDP-L-Rha biosynthesis, Glc-1P => dTDP-L-Rha (module M00793, partly present)
Step 1: D-Glucose 1-phosphate => dTDP-glucose. dTTP + D-Glucose 1-phosphate <=> Diphosphate + dTDP-glucose (R02328, EC 2.7.7.24). Catalysed by glucose-1-phosphate thymidylyltransferase: AN401_12740.
Step 2: dTDP-glucose => dTDP-4-oxo-6-deoxy-D-glucose. dTDP-glucose <=> dTDP-4-oxo-6-deoxy-D-glucose + H2O (R06513, EC 4.2.1.46). Catalysed by dTDP-glucose 4,6-dehydratase: AN401_12745.
Step 3: dTDP-4-oxo-6-deoxy-D-glucose => dTDP-4-dehydro-beta-L-rhamnose. Reaction R06514. No gene is listed for this step.
Step 4: dTDP-4-dehydro-beta-L-rhamnose => dTDP-L-rhamnose. Reaction R02777. No gene is listed for this step.
